Pyridoxine 5'-phosphate biosynthesis in Rhodnius neglectus

Class: Cofactor biosynthesis. Proteins placed by automatic annotation (unreviewed entries).

Sub-pathway: pyridoxine 5'-phosphate from D-erythrose 4-phosphate
Step 3 of 5: phosphoserine transaminase (EC 2.6.1.52). Genes: A0A0N7Z997
  O-phospho-L-serine + 2-oxoglutarate = 3-phosphooxypyruvate + L-glutamate [RHEA:14329]
  4-(phosphooxy)-L-threonine + 2-oxoglutarate = (R)-3-hydroxy-2-oxo-4-phosphooxybutanoate + L-glutamate [RHEA:16573]
